AGORA2 Desmospora sp 8437: Terpenoid backbone biosynthesis
Organism: Desmospora sp 8437
14 reactions and 9 genes.

1. 1-deoxy-D-xylulose 5-phosphate synthase, EC 4.1.3.37
   Glyceraldehyde 3-phosphate + H+ + Pyruvate → CO2 + 1-deoxy-D-xylulose 5-phosphate  (cytosol)
   Genes: HMPREF9374_RS01325

2. 1-deoxy-D-xylulose reductoisomerase, reversible, EC 1.1.1.267
   1-deoxy-D-xylulose 5-phosphate + H+ + NADPH ⇌ 2-C-methyl-D-erythritol 4-phosphate + NADP+  (cytosol)
   Genes: HMPREF9374_RS03070

3. 2-C-methyl-D-erythritol 4-phosphate cytidylyltransferase, EC 2.7.7.60
   2-C-methyl-D-erythritol 4-phosphate + CTP + H+ → 4-(cytidine 5-diphospho)-2-C-methyl-D-erythritol + Diphosphate  (cytosol)
   Genes: HMPREF9374_RS12255 or HMPREF9374_RS02370

4. 4-(cytidine 5-diphospho)-2-C-methyl-D-erythritol kinase, EC 2.7.1.148
   4-(cytidine 5-diphospho)-2-C-methyl-D-erythritol + ATP → 2-phospho-4-(cytidine 5-diphospho)-2-C-methyl-D-erythritol + ADP + H+  (cytosol)
   Genes: HMPREF9374_RS11755

5. 2-C-methyl-D-erythritol 2,4-cyclodiphosphate synthase, EC 4.6.1.12
   2-phospho-4-(cytidine 5-diphospho)-2-C-methyl-D-erythritol → 2-C-methyl-D-erythritol 2,4-cyclodiphosphate + CMP  (cytosol)
   Genes: HMPREF9374_RS12260

6. 2C-methyl-D-erythritol 2,4 cyclodiphosphate dehydratase, EC 1.17.7.1
   2-C-methyl-D-erythritol 2,4-cyclodiphosphate + NADH → 1-hydroxy-2-methyl-2-(E)-butenyl 4-diphosphate + H2O + NAD+  (cytosol)
   Genes: HMPREF9374_RS05200

7. 1-hydroxy-2-methyl-2-(E)-butenyl 4-diphosphate reductase (dmpp), EC 1.17.1.2
   1-hydroxy-2-methyl-2-(E)-butenyl 4-diphosphate + H+ + NADH → Dimethylallyl diphosphate + H2O + NAD+  (cytosol)
   Genes: HMPREF9374_RS09320

8. 4-hydroxy-3-methylbut-2-enyl diphosphate reductase (NADP), reversible, EC 1.17.1.2
   1-hydroxy-2-methyl-2-(E)-butenyl 4-diphosphate + H+ + NADPH ⇌ Dimethylallyl diphosphate + H2O + NADP+  (cytosol)
   Genes: HMPREF9374_RS09320

9. 1-hydroxy-2-methyl-2-(E)-butenyl 4-diphosphate reductase (ipdp), EC 1.17.1.2
   1-hydroxy-2-methyl-2-(E)-butenyl 4-diphosphate + H+ + NADH → H2O + Isopentenyl diphosphate + NAD+  (cytosol)
   Genes: HMPREF9374_RS09320

10. geranylgeranyltranstransferase, EC 2.5.1.81
   2-trans,6-trans,10-trans-geranylgeranyl diphosphate(3-) + Isopentenyl diphosphate → all-trans-Pentaprenyl diphosphate + Diphosphate  (cytosol)
   Genes: HMPREF9374_RS01995

11. trans-pentaprenyltranstransferase, EC 2.5.1.90
   Isopentenyl diphosphate + all-trans-Pentaprenyl diphosphate → all-trans-Hexaprenyl diphosphate + Diphosphate  (cytosol)
   Genes: HMPREF9374_RS01995

12. trans-hexaprenyltranstransferase, EC 2.5.1.30
   all-trans-Hexaprenyl diphosphate + Isopentenyl diphosphate → all-trans-Heptaprenyl diphosphate + Diphosphate  (cytosol)
   Genes: HMPREF9374_RS01995 and unknown gene

13. all-trans-Heptaprenyltransferase, EC 2.5.1.90
   all-trans-Heptaprenyl diphosphate + Isopentenyl diphosphate → all-trans-Octaprenyl diphosphate + Diphosphate  (cytosol)

14. isopentenyl-diphosphateNAD(P)+ oxidoreductase, EC 1.17.1.2
   1-hydroxy-2-methyl-2-(E)-butenyl 4-diphosphate + H+ + NADPH → H2O + Isopentenyl diphosphate + NADP+  (cytosol)
   Genes: HMPREF9374_RS09320